Lipoprotein biosynthesis (signal peptide cleavage) in Streptococcus macacae NCTC 11558

Class: Protein modification. Proteins placed by automatic annotation (unreviewed entries).

Other members. Genes: lspA (STRMA_0518, G5JZA0)
